Pathway: ABC transporters - Mycoplasma phocae
KEGG pathway mpho02010
Organism: Mycoplasma phocae (Prokaryotes > Bacteria > Mycoplasmatota > Metamycoplasma)
Derived from the reference map by orthology, which does not show that the pathway is active here.
Class: Environmental Information Processing > Membrane transport

[Interactions and regulation (reference wiring, genes placed by orthology)]
  Orthophosphoric monoester is linked to the complex of phnC/DA803_00090 [phnC] + DA803_00065 [phnE]/DA803_00600 [phnE] + DA803_00070 [phnD]/DA803_00590 [phnD] (relation type not given).
  Spermidine/Putrescine is linked to the complex of DA803_02835 [potA] + DA803_02840 [potB] + DA803_02845 [potC] + DA803_02830 [potD]/DA803_02850 [potD] (relation type not given).
  Maltose/Maltodextrin is linked to DA803_00385 [msmX] (relation type not given).
  Galactose oligosaccharide/Cyclomaltodextrin/Maltodextrin is linked to DA803_00385 [msmX] (relation type not given).
  Melibiose/Raffinose/Isomaltotriose is linked to DA803_00385 [msmX] (relation type not given).
  Mannitol/D-Sorbitol is linked to DA803_00385 [msmX] (relation type not given).
  Sucrose/Maltose/alpha,alpha-Trehalose is linked to DA803_00385 [msmX] (relation type not given).
  Oligopeptide is linked to the complex of DA803_00890 [oppF] + DA803_00885 [oppD] + DA803_00880 [oppC]/DA803_01455 [oppC] + DA803_00875 [oppB]/DA803_01450 [oppB] (relation type not given).
  Cellobiose is linked to DA803_00385 [msmX] (relation type not given).
  alpha-1,5-L-Arabinobiose/alpha-1,5-L-Arabinotriose/alpha-1,5-L-Arabinotetraose is linked to DA803_00385 [msmX] (relation type not given).
  Chitobiose is linked to DA803_00385 [msmX] (relation type not given).
  D-Glucose/D-Mannose is linked to DA803_00385 [msmX] (relation type not given).
  Adenosine/Inosine/Uridine is linked to the complex of DA803_02215 [bmpA]/DA803_02240 [bmpA] + DA803_02255 [nupC] + DA803_02245 [nupA] + DA803_02250 [nupB] (relation type not given).
  Biotin is linked to the complex of DA803_01095 [ecfT] + DA803_01085 [ecfA1] + DA803_01090 [ecfA2] (relation type not given).

[Genes]
  DA803_02830: hypothetical protein [K11069]
  DA803_02850: hypothetical protein [K11069]
  DA803_02845: spermidine/putrescine ABC transporter permease potC [K11070]
  DA803_02840: spermidine/putrescine ABC transporter permease potB [K11071]
  DA803_02835: spermidine/putrescine ABC transporter ATP-binding protein [K11072; EC 7.6.2.11]
  DA803_00385: ABC transporter ATP-binding protein [K10112; EC 7.5.2.-]
  DA803_02215: BMP family ABC transporter substrate-binding protein [K07335]
  DA803_02240: ABC transporter xylose-binding lipoprotein [K07335]
  DA803_02250: sugar ABC transporter permease protein [K23535]
  DA803_02255: sugar ABC transporter permease [K23536]
  DA803_02245: sugar ABC transporter ATP-binding protein [K23537]
  DA803_00070: alkylphosphonate ABC transporter substrate-binidng protein [K02044]
  DA803_00590: hypothetical protein [K02044]
  DA803_00065: ABC transporter permease [K02042]
  DA803_00600: alkylphosphonate ABC transporter permease [K02042]
  DA803_00090: ABC transporter ATP-binding protein [K02041; EC 7.3.2.2]
  phnC (DA803_00595): phosphonate ABC transporter ATP-binding protein [K02041; EC 7.3.2.2]
  DA803_00875: ABC transporter permease [K15581]
  DA803_01450: peptide ABC transporter permease [K15581]
  DA803_00880: ABC transporter permease [K15582]
  DA803_01455: peptide ABC transporter permease [K15582]
  DA803_00885: peptide ABC transporter ATP-binding protein [K15583]
  DA803_00890: peptide ABC transporter ATP-binding protein [K10823]
  DA803_01095: energy-coupling factor transporter transmembrane protein EcfT [K16785]
  DA803_01085: energy-coupling factor transporter ATPase [K16786; EC 7.-.-.-]
  DA803_01090: energy-coupling factor transporter ATPase [K16787; EC 7.-.-.-]
  DA803_02480: ABC transporter ATP-binding protein [K18887]
  DA803_02475: ABC transporter ATP-binding protein [K18888]
